# Cytoskeleton in muscle cells - Dermatophagoides pteronyssinus (European house dust mite)
KEGG pathway dpte04820
Organism: Dermatophagoides pteronyssinus (European house dust mite) (Eukaryotes > Animals > other Arthropods > Chelicerates)
Derived from the reference map by orthology, which does not show that the pathway is active here.
Class: Cellular Processes > Cell motility

Genes:
* Tsp (113799571): cartilage oligomeric matrix protein-like [K04659]
* 113798414: collagen alpha-5(IV) chain-like [K06237]
* Col4a1 (113798422): collagen alpha-2(IV) chain-like [K06237]
* 113789584: fibrillin-2-like [K17307]
* 113789798: fibrillin-1-like [K17307]
* 113798154: latent-transforming growth factor beta-binding protein 1-like [K17307]
* Ndg (113788946): nidogen-2-like [K06826]
* 113790563: syndecan-like [K16336]
* 113794010: agrin-like [K06254]
* wb (113790124): laminin subunit alpha-1-like [K05637]
* 113795572: integrin alpha-PS2-like [K06584]
* 113793533: integrin alpha-9-like [K06585]
* 113792272: integrin beta-PS-like [K05719]
* 113799683: integrin beta-1-like [K05719]
* rhea (113797130): talin-2-like [K06271]
* Vinc (113799558): vinculin-like isoform X1 [K05700]
* 113797970: LOW QUALITY PROTEIN: actin-4-like [K05692]
* 113799866: actin, cytoplasmic A3a [K05692]
* 113797411: uncharacterized protein LOC113797411 [K06265]
* Scgalpha (113789632): alpha-sarcoglycan-like [K27061]
* Scgbeta (113791756): beta-sarcoglycan-like [K12566]
* 113795717: delta-sarcoglycan-like [K12563]
* 113797911: beta-1-syntrophin-like isoform X1 [K24064]
* 113789308: sodium/potassium-transporting ATPase subunit alpha-B-like [K01539; EC 7.2.2.13]
* 113791130: sodium/potassium-transporting ATPase subunit alpha-like [K01539; EC 7.2.2.13]
* 113792575: sodium/potassium-transporting ATPase subunit alpha-like [K01539; EC 7.2.2.13]
* 113794371: sodium/potassium-transporting ATPase subunit alpha-1-like [K01539; EC 7.2.2.13]
* 113796956: sodium/potassium-transporting ATPase subunit alpha-B-like [K01539; EC 7.2.2.13]
* 113798706: sodium/potassium-transporting ATPase subunit alpha-like [K01539; EC 7.2.2.13]
* 113790418: sodium/potassium-transporting ATPase subunit beta-like [K01540]
* 113791395: sodium/potassium-transporting ATPase subunit beta-like [K01540]
* 113791301: spectrin alpha chain-like [K06114]
* 113799869: spectrin alpha chain-like [K06114]
* 113791596: spectrin beta chain-like [K06115]
* kst (113791649): spectrin beta chain-like [K06115]
* beta-Spec (113795842): spectrin beta chain-like [K06115]
* 113789253: cysteine and glycine-rich protein 1-like [K09377]
* 113795909: muscle LIM protein 1-like [K09377]
* 113795911: muscle LIM protein 1-like [K09377]
* 113795912: muscle LIM protein 1-like [K09377]
* 113795913: muscle LIM protein 1-like [K09377]
* 113795914: muscle LIM protein 1-like [K09377]
* Mhc (113794921): myosin heavy chain, muscle-like isoform X1 [K17751]
* zip (113790003): myosin heavy chain, non-muscle-like [K10352]
* 113790995: myosin regulatory light polypeptide 9-like [K12755]
* 113791000: myosin regulatory light chain 2, smooth muscle major isoform-like [K12755]
* 113794057: myosin regulatory light chain 2-like [K12755]
* 113795253: myosin regulatory light chain 2-like [K12755]
* 113789929: troponin I-like [K10371]
* up (113794049): troponin T-like [K12046]
* 113799619: troponin I-like [K12044]
* 113791078: tropomyosin-like isoform X1 [K10373]
* Tm1 (113794926): tropomyosin [K10373]
* 113789093: titin-like [K12567; EC 2.7.11.1]
* cpa (113790394): F-actin-capping protein subunit alpha-like [K10364]
* cpb (113790012): F-actin-capping protein subunit beta-like [K10365]
* Zasp52 (113790561): PDZ and LIM domain protein Zasp-like [K19867]
* 113790952: uncharacterized protein LOC113790952 [K10370]
* Frl (113794924): formin-like protein [K23957]
* 113791902: formin-J-like [K23958]
* 113789937: protein diaphanous-like isoform X1 [K05741]
* capu (113790186): formin-J-like [K02184]
* 113788696: enolase-like [K01689; EC 4.2.1.11]
* Eno (113791711): enolase-like [K01689; EC 4.2.1.11]
* 113798238: ankyrin-3-like [K09255]
* AMPdeam (113794000): AMP deaminase 2-like [K01490; EC 3.5.4.6]
* Lam (113793701): lamin-B1-like [K07611]
